Selenocysteinyl-tRNA(Sec) biosynthesis in Actinokineospora terrae

Class: Aminoacyl-tRNA biosynthesis. Proteins placed by automatic annotation (unreviewed entries).

Sub-pathway: L-seryl-tRNA(Sec) from L-serine and tRNA(Sec)
Step 1 of 1: serine--tRNA ligase (EC 6.1.1.11). Genes: serS (SAMN04487818_11610, A0A1H9XJI0)
  tRNA(Ser) + L-serine + ATP = L-seryl-tRNA(Ser) + AMP + diphosphate + H(+) [RHEA:12292]
  tRNA(Sec) + L-serine + ATP = L-seryl-tRNA(Sec) + AMP + diphosphate + H(+) [RHEA:42580]
Step 1 of 1: serine--tRNA ligase (EC 6.1.1.11). Genes: serS (SAMN04487818_1273, A0A1H9XUG3)
  tRNA(Sec) + L-serine + ATP = L-seryl-tRNA(Sec) + AMP + diphosphate + H(+) [RHEA:42580]
  tRNA(Ser) + L-serine + ATP = L-seryl-tRNA(Ser) + AMP + diphosphate + H(+) [RHEA:12292]

Sub-pathway: selenocysteinyl-tRNA(Sec) from L-seryl-tRNA(Sec) (bacterial route)
Step 1 of 1: L-seryl-tRNA(Sec) selenium transferase (EC 2.9.1.1). Genes: selA (SAMN04487818_11315, A0A1H9X607)
  L-seryl-tRNA(Sec) + selenophosphate + H(+) = L-selenocysteinyl-tRNA(Sec) + phosphate [RHEA:22728]
